Organism: Gossypium hirsutum
Source: MapMan bin assignment (PLAZA 5.0)

Component COX11 (3):
Gohir.A07G110500 Gohir.A11G203400 Gohir.D07G114100

Component COX14 (2):
Gohir.A12G276700, Gohir.D12G277700

Component COX15 (2):
Gohir.D13G132900, Gohir.A13G129700

Component COX16 (2):
Gohir.A06G167900 Gohir.D06G175300

Component COX17 (4):
Gohir.A04G030400, Gohir.D05G355700, Gohir.A11G284900, Gohir.D11G297800

Membrane insertase component COX18/Oxa1 (5):
Gohir.A02G101200, Gohir.A12G236300, Gohir.D03G083100, Gohir.D11G024800, Gohir.D12G237500

Component COX19 (2):
Gohir.A05G128200, Gohir.D05G132700

Component SURF1 (3):
Gohir.A09G175000, Gohir.D09G170071, Gohir.D09G170128

Metallochaperone component HCC/SCO1 (4):
Gohir.D04G131800, Gohir.A02G143800, Gohir.A04G092500, Gohir.D03G036800

MapMan bin: Cellular respiration > oxidative phosphorylation > cytochrome c oxidase complex > accessory assembly components
Identifier: 2.4.5.2
Parent bin: Cellular respiration > oxidative phosphorylation > cytochrome c oxidase complex
Child terms with annotated genes: Cellular respiration > oxidative phosphorylation > cytochrome c oxidase complex > accessory assembly components > component COX11 (3); Cellular respiration > oxidative phosphorylation > cytochrome c oxidase complex > accessory assembly components > component COX14 (2); Cellular respiration > oxidative phosphorylation > cytochrome c oxidase complex > accessory assembly components > component COX15 (2); Cellular respiration > oxidative phosphorylation > cytochrome c oxidase complex > accessory assembly components > component COX16 (2); Cellular respiration > oxidative phosphorylation > cytochrome c oxidase complex > accessory assembly components > component COX17 (4); Cellular respiration > oxidative phosphorylation > cytochrome c oxidase complex > accessory assembly components > membrane insertase component COX18/Oxa1 (5); Cellular respiration > oxidative phosphorylation > cytochrome c oxidase complex > accessory assembly components > component COX19 (2); Cellular respiration > oxidative phosphorylation > cytochrome c oxidase complex > accessory assembly components > component SURF1 (3); Cellular respiration > oxidative phosphorylation > cytochrome c oxidase complex > accessory assembly components > metallochaperone component HCC/SCO1 (4)
